Ectoine biosynthesis in Dickeya chrysanthemi Ech1591

Class: Amine and polyamine biosynthesis. Proteins placed by automatic annotation (unreviewed entries).

Sub-pathway: L-ectoine from L-aspartate 4-semialdehyde
Step 1 of 3: diaminobutyrate--2-oxoglutarate transaminase (EC 2.6.1.76). Genes: Dd1591_3654 (C6CLF9)
  L-2,4-diaminobutanoate + 2-oxoglutarate = L-aspartate 4-semialdehyde + L-glutamate [RHEA:11160]
